# Photosynthesis > photophosphorylation > photosystem II > PS-II complex > component PsbK

Organism: Helianthus annuus
Source: MapMan bin assignment (PLAZA 5.0)

Genes assigned to this bin (4):
HanXRQChr01g0011841, HanXRQChr17g0546761, HanXRQCPg0579761, HanXRQChr00c0126g0571841

Identifier: 1.1.1.2.5
Parent bin: Photosynthesis > photophosphorylation > photosystem II > PS-II complex
